MapMan bin: RNA processing > RNA homeostasis > mRNA deadenylation-dependent decay > mRNA decapping complex > scaffold component VCS
Species: Beta vulgaris subsp. vulgaris
Database: MapMan bin assignment (MapMan store resource 534)
Identifier: 16.4.3.2.4
Parent bin: RNA processing > RNA homeostasis > mRNA deadenylation-dependent decay > mRNA decapping complex

Genes assigned to this bin (1):
- bv4_091120_xyxt
